UDP-alpha-D-glucuronate biosynthesis in Aequorivita sublithincola DSM 14238

Class: Nucleotide-sugar biosynthesis. Proteins placed by automatic annotation (unreviewed entries).

Sub-pathway: UDP-alpha-D-glucuronate from UDP-alpha-D-glucose
Step 1 of 1: UDP-glucose 6-dehydrogenase (EC 1.1.1.22). Genes: Aeqsu_1195 (I3YUM3)
  UDP-alpha-D-glucose + 2 NAD(+) + H2O = UDP-alpha-D-glucuronate + 2 NADH + 3 H(+) [RHEA:23596]
